# Protein biosynthesis > organelle machinery > plastidial ribosome biogenesis > large ribosomal subunit proteome > component bL34c

Organism: Solanum lycopersicum
Source: MapMan bin assignment (MapMan store resource 539)

Genes assigned to this bin (1):
- LOC101259190 (large ribosomal subunit protein bL34c)

Identifier: 17.6.2.2.29
Parent bin: Protein biosynthesis > organelle machinery > plastidial ribosome biogenesis > large ribosomal subunit proteome
